Purine metabolism - Leisingera methylohalidivorans
KEGG pathway lmd00230
Organism: Leisingera methylohalidivorans (Prokaryotes > Bacteria > Alphaproteobacteria > Leisingera)
Derived from the reference map by orthology, which does not show that the pathway is active here.
Only part of this genome's gene assignments is listed here.
Class: Metabolism > Nucleotide metabolism

[De novo purine biosynthesis, PRPP + glutamine => IMP (module M00048, complete in this genome)]
(1) 5-Phospho-alpha-D-ribose 1-diphosphate + L-Glutamine => 5-Phosphoribosylamine. 5-Phosphoribosylamine + Diphosphate + L-Glutamate <=> L-Glutamine + 5-Phospho-alpha-D-ribose 1-diphosphate + H2O (R01072, EC 2.4.2.14). Catalysed by amidophosphoribosyltransferase: METH_11870.
(2) 5-Phosphoribosylamine => 5'-Phosphoribosylglycinamide. ATP + 5-Phosphoribosylamine + Glycine <=> ADP + Orthophosphate + 5'-Phosphoribosylglycinamide (R04144, EC 6.3.4.13). Catalysed by phosphoribosylamine---glycine ligase: METH_05630.
(3) 5'-Phosphoribosylglycinamide => 5'-Phosphoribosyl-N-formylglycinamide. 10-Formyltetrahydrofolate + 5'-Phosphoribosylglycinamide <=> Tetrahydrofolate + 5'-Phosphoribosyl-N-formylglycinamide (R04325, EC 2.1.2.2). Catalysed by phosphoribosylglycinamide formyltransferase 1: METH_10570.
(4) 5'-Phosphoribosyl-N-formylglycinamide => 2-(Formamido)-N1-(5'-phosphoribosyl)acetamidine. ATP + 5'-Phosphoribosyl-N-formylglycinamide + L-Glutamine + H2O <=> ADP + Orthophosphate + 2-(Formamido)-N1-(5'-phosphoribosyl)acetamidine + L-Glutamate (R04463, EC 6.3.5.3). Catalysed by phosphoribosylformylglycinamidine synthase subunit PurS: METH_10505; phosphoribosylformylglycinamidine synthase subunit PurQ / glutaminase: METH_10500; phosphoribosylformylglycinamidine synthase subunit PurL: METH_09020.
(5) 2-(Formamido)-N1-(5'-phosphoribosyl)acetamidine => Aminoimidazole ribotide. ATP + 2-(Formamido)-N1-(5'-phosphoribosyl)acetamidine <=> ADP + Orthophosphate + Aminoimidazole ribotide (R04208, EC 6.3.3.1). Catalysed by phosphoribosylformylglycinamidine cyclo-ligase: METH_10575.
(6) Aminoimidazole ribotide => 5-Carboxyamino-1-(5-phospho-D-ribosyl)imidazole. ATP + Aminoimidazole ribotide + HCO3- <=> ADP + Orthophosphate + 5-Carboxyamino-1-(5-phospho-D-ribosyl)imidazole (R07404, EC 6.3.4.18). Catalysed by 5-(carboxyamino)imidazole ribonucleotide synthase: METH_04920.
(7) 5-Carboxyamino-1-(5-phospho-D-ribosyl)imidazole <=> 1-(5-Phospho-D-ribosyl)-5-amino-4-imidazolecarboxylate (R07405, EC 5.4.99.18). Catalysed by 5-(carboxyamino)imidazole ribonucleotide mutase: purE (METH_04925).
(8) 1-(5-Phospho-D-ribosyl)-5-amino-4-imidazolecarboxylate <=> 1-(5'-Phosphoribosyl)-5-amino-4-(N-succinocarboxamide)-imidazole. ATP + 1-(5-Phospho-D-ribosyl)-5-amino-4-imidazolecarboxylate + L-Aspartate <=> ADP + Orthophosphate + 1-(5'-Phosphoribosyl)-5-amino-4-(N-succinocarboxamide)-imidazole (R04591, EC 6.3.2.6). Catalysed by phosphoribosylaminoimidazole-succinocarboxamide synthase: METH_10510.
(9) 1-(5'-Phosphoribosyl)-5-amino-4-(N-succinocarboxamide)-imidazole <=> 1-(5'-Phosphoribosyl)-5-amino-4-imidazolecarboxamide. 1-(5'-Phosphoribosyl)-5-amino-4-(N-succinocarboxamide)-imidazole <=> Fumarate + 1-(5'-Phosphoribosyl)-5-amino-4-imidazolecarboxamide (R04559, EC 4.3.2.2). Catalysed by adenylosuccinate lyase: METH_08035.
(10) 1-(5'-Phosphoribosyl)-5-amino-4-imidazolecarboxamide => 1-(5'-Phosphoribosyl)-5-formamido-4-imidazolecarboxamide. 10-Formyltetrahydrofolate + 1-(5'-Phosphoribosyl)-5-amino-4-imidazolecarboxamide <=> Tetrahydrofolate + 1-(5'-Phosphoribosyl)-5-formamido-4-imidazolecarboxamide (R04560, EC 2.1.2.3). Catalysed by phosphoribosylaminoimidazolecarboxamide formyltransferase / IMP cyclohydrolase: purH (METH_00045).
(11) 1-(5'-Phosphoribosyl)-5-formamido-4-imidazolecarboxamide <=> IMP. IMP + H2O <=> 1-(5'-Phosphoribosyl)-5-formamido-4-imidazolecarboxamide (R01127, EC 3.5.4.10). Catalysed by phosphoribosylaminoimidazolecarboxamide formyltransferase / IMP cyclohydrolase: purH.

[Adenine ribonucleotide degradation, AMP => Urate (module M00958, complete in this genome)]
(1) AMP => IMP. Reaction R00181.
(2) IMP => Inosine. IMP + H2O <=> Inosine + Orthophosphate (R01126, EC 3.1.3.5). Catalysed by 5'/3'-nucleotidase: METH_11890; 5'-nucleotidase / UDP-sugar diphosphatase: METH_07245.
(3) From the substrate of step 1: AMP => Adenosine. AMP + H2O <=> Adenosine + Orthophosphate (R00183, EC 3.1.3.5). Catalysed by 5'/3'-nucleotidase: METH_11890; 5'-nucleotidase / UDP-sugar diphosphatase: METH_07245.
(4) Adenosine => Inosine. Adenosine + H2O <=> Inosine + Ammonia (R01560, EC 3.5.4.4). Catalysed by purine-nucleoside/S-methyl-5'-thioadenosine phosphorylase / adenosine deaminase: METH_05015.
(5) Inosine <=> Hypoxanthine. Inosine + Orthophosphate <=> Hypoxanthine + alpha-D-Ribose 1-phosphate (R01863, EC 2.4.2.1). Catalysed by purine-nucleoside phosphorylase: deoD (METH_03390); purine-nucleoside/S-methyl-5'-thioadenosine phosphorylase / adenosine deaminase: METH_05015.
(6) Hypoxanthine => Xanthine. Hypoxanthine + NAD+ + H2O <=> Xanthine + NADH + H+ (R01768, EC 1.17.1.4). Catalysed by xanthine dehydrogenase small subunit: METH_04020, METH_23220; xanthine dehydrogenase large subunit: METH_04015, METH_23215.
(7) Xanthine => Urate. Xanthine + NAD+ + H2O <=> Urate + NADH + H+ (R02103, EC 1.17.1.4). Catalysed by xanthine dehydrogenase small subunit: METH_04020, METH_23220; xanthine dehydrogenase large subunit: METH_04015, METH_23215.

[Guanine ribonucleotide biosynthesis, IMP => GDP,GTP (module M00050, complete in this genome)]
(1) IMP => Xanthosine 5'-phosphate. IMP + NAD+ + H2O <=> Xanthosine 5'-phosphate + NADH + H+ (R01130, EC 1.1.1.205). Catalysed by IMP dehydrogenase: METH_08120.
(2) Xanthosine 5'-phosphate => GMP. ATP + Xanthosine 5'-phosphate + Ammonia <=> AMP + Diphosphate + GMP (R01230, EC 6.3.5.2). Catalysed by GMP synthase (glutamine-hydrolysing): guaA (METH_10005). Alternatively: ATP + Xanthosine 5'-phosphate + L-Glutamine + H2O <=> AMP + Diphosphate + GMP + L-Glutamate (R01231, EC 6.3.5.2). Catalysed by GMP synthase (glutamine-hydrolysing): guaA.
(3) GMP <=> GDP. ATP + GMP <=> ADP + GDP (R00332, EC 2.7.4.8). Catalysed by guanylate kinase: METH_08355.
(4) GDP <=> GTP. ATP + GDP <=> ADP + GTP (R00330, EC 2.7.4.6). Catalysed by nucleoside-diphosphate kinase: METH_10650.

[Adenine ribonucleotide biosynthesis, IMP => ADP,ATP (module M00049, complete in this genome)]
(1) IMP => N6-(1,2-Dicarboxyethyl)-AMP. GTP + IMP + L-Aspartate <=> GDP + Orthophosphate + N6-(1,2-Dicarboxyethyl)-AMP (R01135, EC 6.3.4.4). Catalysed by adenylosuccinate synthase: METH_05525.
(2) N6-(1,2-Dicarboxyethyl)-AMP => AMP. N6-(1,2-Dicarboxyethyl)-AMP <=> Fumarate + AMP (R01083, EC 4.3.2.2). Catalysed by adenylosuccinate lyase: METH_08035.
(3) AMP <=> ADP. ATP + AMP <=> 2 ADP (R00127, EC 2.7.4.3). Catalysed by adenylate kinase: METH_01185, METH_07705.
(4) ADP <=> ATP. ATP + NDP <=> ADP + Nucleoside triphosphate (R00331, EC 2.7.4.6). Catalysed by nucleoside-diphosphate kinase: METH_10650.

[Guanine ribonucleotide degradation, GMP => Urate (module M00959, complete in this genome)]
(1) GMP => Guanosine. GMP + H2O <=> Guanosine + Orthophosphate (R01227, EC 3.1.3.5). Catalysed by 5'/3'-nucleotidase: METH_11890; 5'-nucleotidase / UDP-sugar diphosphatase: METH_07245.
(2) Guanosine <=> Guanine. Guanosine + Orthophosphate <=> Guanine + alpha-D-Ribose 1-phosphate (R02147, EC 2.4.2.1). Catalysed by purine-nucleoside phosphorylase: deoD; purine-nucleoside/S-methyl-5'-thioadenosine phosphorylase / adenosine deaminase: METH_05015.
(3) Guanine => Xanthine. Guanine + H2O <=> Xanthine + Ammonia (R01676, EC 3.5.4.3). Catalysed by guanine deaminase: METH_05975, METH_23200.
(4) Xanthine => Urate. Reaction R02103 (METH_04020, METH_23220, METH_04015, METH_23215), as in step 7 of module M00958.

[Deoxyribonucleotide biosynthesis, ADP/GDP/CDP/UDP => dATP/dGTP/dCTP/dUTP (module M00053, partly present)]
(1) ADP => dADP. dADP + Thioredoxin disulfide + H2O <=> Thioredoxin + ADP (R02017, EC 1.17.4.1). Catalysed by ribonucleoside-diphosphate reductase alpha chain: METH_04070, METH_08855.
(2) dADP <=> dATP. ATP + dADP <=> ADP + dATP (R01137, EC 2.7.4.6). Catalysed by nucleoside-diphosphate kinase: METH_10650.
(3) New starting compound: GDP => dGDP. dGDP + Thioredoxin disulfide + H2O <=> GDP + Thioredoxin (R02019, EC 1.17.4.1). Catalysed by ribonucleoside-diphosphate reductase alpha chain: METH_04070, METH_08855.
(4) dGDP <=> dGTP. ATP + dGDP <=> ADP + dGTP (R01857, EC 2.7.4.6). Catalysed by nucleoside-diphosphate kinase: METH_10650.
(5) New starting compound: CDP => dCDP. dCDP + Thioredoxin disulfide + H2O <=> Thioredoxin + CDP (R02024, EC 1.17.4.1). Catalysed by ribonucleoside-diphosphate reductase alpha chain: METH_04070, METH_08855.
(6) dCDP => dCTP. ATP + dCDP <=> ADP + dCTP (R02326, EC 2.7.4.6). Catalysed by nucleoside-diphosphate kinase: METH_10650.
(7) New starting compound: UDP => dUDP. dUDP + Thioredoxin disulfide + H2O <=> Thioredoxin + UDP (R02018, EC 1.17.4.1). Catalysed by ribonucleoside-diphosphate reductase alpha chain: METH_04070, METH_08855.
(8) dUDP => dUTP. ATP + dUDP <=> ADP + dUTP (R02331, EC 2.7.4.6). Catalysed by nucleoside-diphosphate kinase: METH_10650.

[Further reactions]
- 5-Hydroxyisourate => 5-Hydroxy-2-oxo-4-ureido-2,5-dihydro-1H-imidazole-5-carboxylate. 5-Hydroxyisourate + H2O <=> 5-Hydroxy-2-oxo-4-ureido-2,5-dihydro-1H-imidazole-5-carboxylate (R06601, EC 3.5.2.17). Catalysed by 5-hydroxyisourate hydrolase: METH_23245.
- (S)-Allantoin <=> Allantoate. (S)-Allantoin + H2O <=> Allantoate (R02425, EC 3.5.2.5). Catalysed by allantoinase: METH_23250.
- D-Ribose 5-phosphate => 5-Phospho-alpha-D-ribose 1-diphosphate. ATP + D-Ribose 5-phosphate <=> AMP + 5-Phospho-alpha-D-ribose 1-diphosphate (R01049, EC 2.7.6.1). Catalysed by ribose-phosphate pyrophosphokinase: METH_04810, METH_22780.
- 1-(5'-Phosphoribosyl)-5-amino-4-imidazolecarboxamide <=> 5-Amino-4-imidazolecarboxyamide. 1-(5'-Phosphoribosyl)-5-amino-4-imidazolecarboxamide + Diphosphate <=> 5-Amino-4-imidazolecarboxyamide + 5-Phospho-alpha-D-ribose 1-diphosphate (R04378, EC 2.4.2.7). Catalysed by adenine phosphoribosyltransferase: METH_13640.
- AMP => Adenine. AMP + H2O <=> Adenine + D-Ribose 5-phosphate (R00182, EC 3.2.2.4). Catalysed by AMP nucleosidase: METH_20430.
- Adenine => Hypoxanthine. Adenine + H2O <=> Hypoxanthine + Ammonia (R01244, EC 3.5.4.2). Catalysed by adenine deaminase: METH_20435.
- Hypoxanthine => IMP. IMP + Diphosphate <=> Hypoxanthine + 5-Phospho-alpha-D-ribose 1-diphosphate (R01132, EC 2.4.2.8). Catalysed by hypoxanthine phosphoribosyltransferase: METH_09955.
- Adenine <=> Deoxyadenosine. Deoxyadenosine + Orthophosphate <=> Adenine + 2-Deoxy-D-ribose 1-phosphate (R02557, EC 2.4.2.1). Catalysed by purine-nucleoside phosphorylase: deoD.
- dAMP <=> dADP. ATP + dAMP <=> ADP + dADP (R01547, EC 2.7.4.3). Catalysed by adenylate kinase: METH_01185, METH_07705.
- dAMP <=> Deoxyadenosine. dAMP + H2O <=> Deoxyadenosine + Orthophosphate (R02088, EC 3.1.3.5, 3.1.3.89). Catalysed by 5'/3'-nucleotidase: METH_11890; 5'-nucleotidase: METH_20260; 5'-nucleotidase / UDP-sugar diphosphatase: METH_07245.
- Deoxyinosine <=> Hypoxanthine. Deoxyinosine + Orthophosphate <=> Hypoxanthine + 2-Deoxy-D-ribose 1-phosphate (R02748, EC 2.4.2.1). Catalysed by purine-nucleoside phosphorylase: deoD.
- AMP <=> Adenine. AMP + Diphosphate <=> Adenine + 5-Phospho-alpha-D-ribose 1-diphosphate (R00190, EC 2.4.2.7). Catalysed by adenine phosphoribosyltransferase: METH_13640.
- Adenosine <=> Adenine. Adenosine + Orthophosphate <=> Adenine + alpha-D-Ribose 1-phosphate (R01561, EC 2.4.2.1). Catalysed by purine-nucleoside phosphorylase: deoD; purine-nucleoside/S-methyl-5'-thioadenosine phosphorylase / adenosine deaminase: METH_05015.
- Xanthine => Xanthosine 5'-phosphate. Xanthosine 5'-phosphate + Diphosphate <=> Xanthine + 5-Phospho-alpha-D-ribose 1-diphosphate (R02142, EC 2.4.2.22, 2.4.2.8). Catalysed by hypoxanthine phosphoribosyltransferase: METH_09955; xanthine phosphoribosyltransferase: METH_08885.
- Xanthosine 5'-phosphate => Xanthosine. Xanthosine 5'-phosphate + H2O <=> Xanthosine + Orthophosphate (R02719, EC 3.1.3.5). Catalysed by 5'/3'-nucleotidase: METH_11890; 5'-nucleotidase / UDP-sugar diphosphatase: METH_07245.
- Xanthosine <=> Xanthine. Xanthosine + Orthophosphate <=> Xanthine + alpha-D-Ribose 1-phosphate (R02297, EC 2.4.2.1). Catalysed by purine-nucleoside phosphorylase: deoD.
- (S)-Allantoin <=> (R)(-)-Allantoin (R03925, EC 5.1.99.3). Catalysed by allantoin racemase: METH_22140.
- (S)-Ureidoglycine => (S)-Ureidoglycolate. (S)-Ureidoglycine + H2O <=> (S)-Ureidoglycolate + Ammonia (R05554, EC 3.5.3.26). Catalysed by (S)-ureidoglycine aminohydrolase: METH_23290.
- (S)-Ureidoglycolate <=> Urea + Glyoxylate. (S)-Ureidoglycolate <=> Glyoxylate + Urea (R00776, EC 4.3.2.3). Catalysed by ureidoglycolate lyase: METH_23255.
- Urea => HCO3- + Ammonia. Urea + 2 H2O <=> HCO3- + 2 Ammonia (R13420, EC 3.5.1.5). Catalysed by urease subunit alpha: ureC (METH_21255); urease subunit beta: ureB (METH_21250); urease subunit gamma: ureA (METH_21240).
- ATP => AMP. ATP + H2O <=> AMP + Diphosphate (R00087, EC 3.6.1.9). Catalysed by nucleoside triphosphate diphosphatase: METH_10765.
- ATP => 3',5'-Cyclic AMP. ATP <=> 3',5'-Cyclic AMP + Diphosphate (R00089, EC 4.6.1.1). Catalysed by adenylate cyclase: METH_00455, METH_01730, METH_02290, METH_04980, METH_06480, METH_10065, METH_13170, METH_18115, METH_19385.
- 3',5'-Cyclic AMP => AMP. 3',5'-Cyclic AMP + H2O <=> AMP (R00191, EC 3.1.4.53). Catalysed by 3',5'-cyclic-AMP phosphodiesterase: METH_02270.
- Guanine => GMP. GMP + Diphosphate <=> Guanine + 5-Phospho-alpha-D-ribose 1-diphosphate (R01229, EC 2.4.2.22, 2.4.2.8). Catalysed by hypoxanthine phosphoribosyltransferase: METH_09955; xanthine phosphoribosyltransferase: METH_08885.
- dGTP => dGMP. dGTP + H2O <=> dGMP + Diphosphate (R01855, EC 3.6.1.-). Catalysed by XTP/dITP diphosphohydrolase: METH_20085.
- dGMP <=> Deoxyguanosine. dGMP + H2O <=> Deoxyguanosine + Orthophosphate (R01968, EC 3.1.3.5, 3.1.3.89). Catalysed by 5'/3'-nucleotidase: METH_11890; 5'-nucleotidase: METH_20260; 5'-nucleotidase / UDP-sugar diphosphatase: METH_07245.
- dGMP <=> dGDP. ATP + dGMP <=> ADP + dGDP (R02090, EC 2.7.4.8). Catalysed by guanylate kinase: METH_08355.
- N6-Succino-2-amino-2'-deoxyadenylate => dZMP. N6-Succino-2-amino-2'-deoxyadenylate <=> dZMP + Fumarate (R12851, EC 4.3.2.2). Catalysed by adenylosuccinate lyase: METH_08035.
- dZMP => dZDP. dZMP + ATP <=> dZDP + ADP (R12852, EC 2.7.4.8). Catalysed by guanylate kinase: METH_08355.
- dZDP => dZTP. dZDP + ATP <=> dZTP + ADP (R12853, EC 2.7.4.6). Catalysed by nucleoside-diphosphate kinase: METH_10650.
- Deoxyguanosine <=> Guanine. Deoxyguanosine + Orthophosphate <=> Guanine + 2-Deoxy-D-ribose 1-phosphate (R01969, EC 2.4.2.1). Catalysed by purine-nucleoside phosphorylase: deoD.
- dGTP => Deoxyguanosine. dGTP + H2O <=> Deoxyguanosine + Triphosphate (R01856, EC 3.1.5.1). Catalysed by dGTPase: METH_00830, METH_11000.
- GTP => GMP. GTP + H2O <=> GMP + Diphosphate (R00426, EC 3.6.1.9). Catalysed by nucleoside triphosphate diphosphatase: METH_10765.
- GTP => Guanosine 3'-diphosphate 5'-triphosphate. ATP + GTP <=> AMP + Guanosine 3'-diphosphate 5'-triphosphate (R00429, EC 2.7.6.5). Catalysed by GTP diphosphokinase / guanosine-3',5'-bis(diphosphate) 3'-diphosphatase: METH_00745.
- Guanosine 3'-diphosphate 5'-triphosphate <=> Guanosine 3',5'-bis(diphosphate). Guanosine 3'-diphosphate 5'-triphosphate + H2O <=> Guanosine 3',5'-bis(diphosphate) + Orthophosphate (R03409, EC 3.6.1.11, 3.6.1.40). Catalysed by exopolyphosphatase / guanosine-5'-triphosphate,3'-diphosphate pyrophosphatase: METH_06215, METH_08615.
- Guanosine 3',5'-bis(diphosphate) <=> GDP. Guanosine 3',5'-bis(diphosphate) + H2O <=> GDP + Diphosphate (R00336, EC 3.1.7.2). Catalysed by GTP diphosphokinase / guanosine-3',5'-bis(diphosphate) 3'-diphosphatase: METH_00745.
- GTP => 3',5'-Cyclic GMP. GTP <=> 3',5'-Cyclic GMP + Diphosphate (R00434, EC 4.6.1.1). Catalysed by adenylate cyclase: METH_00455, METH_01730, METH_02290, METH_04980, METH_06480, METH_10065, METH_13170, METH_18115, METH_19385.
- IDP <=> ITP. ATP + IDP <=> ADP + ITP (R00722, EC 2.7.4.6). Catalysed by nucleoside-diphosphate kinase: METH_10650.
- ITP => IMP. ITP + H2O <=> IMP + Diphosphate (R00720, EC 3.6.1.66). Catalysed by XTP/dITP diphosphohydrolase: METH_20085; nucleoside triphosphate diphosphatase: METH_10765.
- ADP-ribose => D-Ribose 5-phosphate. ADP-ribose + H2O <=> AMP + D-Ribose 5-phosphate (R01054, EC 3.6.1.13, 3.6.1.-). Catalysed by ADP-ribose diphosphatase: METH_10365.
- alpha-D-Ribose 1-phosphate <=> D-Ribose 5-phosphate (R01057, EC 5.4.2.2, 5.4.2.7). Catalysed by phosphopentomutase: METH_07125; phosphomannomutase / phosphoglucomutase: METH_05200.
- XTP => Xanthosine 5'-phosphate. XTP + H2O <=> Xanthosine 5'-phosphate + Diphosphate (R02720, EC 3.6.1.66). Catalysed by XTP/dITP diphosphohydrolase: METH_20085.
- dIDP <=> dITP. ATP + dIDP <=> ADP + dITP (R03530, EC 2.7.4.6). Catalysed by nucleoside-diphosphate kinase: METH_10650.
- dITP => 2'-Deoxyinosine 5'-phosphate. dITP + H2O <=> 2'-Deoxyinosine 5'-phosphate + Diphosphate (R03531, EC 3.6.1.66). Catalysed by XTP/dITP diphosphohydrolase: METH_20085.
- 2',3'-Cyclic AMP => 3'-AMP. 2',3'-Cyclic AMP + H2O <=> 3'-AMP (R03537, EC 3.1.4.16). Catalysed by 2',3'-cyclic-nucleotide 2'-phosphodiesterase / 3'-nucleotidase: METH_02610; 2',3'-cyclic-nucleotide 2'-phosphodiesterase: METH_05990.
- 3'-AMP => Adenosine. 3'-AMP + H2O <=> Adenosine + Orthophosphate (R01562, EC 3.1.3.6). Catalysed by 2',3'-cyclic-nucleotide 2'-phosphodiesterase / 3'-nucleotidase: METH_02610; 5'/3'-nucleotidase: METH_11890.
- 2',3'-Cyclic GMP => Guanosine 3'-phosphate. 2',3'-Cyclic GMP + H2O <=> Guanosine 3'-phosphate (R05135, EC 3.1.4.16). Catalysed by 2',3'-cyclic-nucleotide 2'-phosphodiesterase / 3'-nucleotidase: METH_02610; 2',3'-cyclic-nucleotide 2'-phosphodiesterase: METH_05990.
- Guanosine 3'-phosphate => Guanosine. Guanosine 3'-phosphate + H2O <=> Guanosine + Orthophosphate (R02148, EC 3.1.3.6). Catalysed by 2',3'-cyclic-nucleotide 2'-phosphodiesterase / 3'-nucleotidase: METH_02610; 5'/3'-nucleotidase: METH_11890.
- Sulfate => Adenylyl sulfate. ATP + Sulfate <=> Diphosphate + Adenylyl sulfate (R00529, EC 2.7.7.4). Catalysed by sulfate adenylyltransferase: METH_04970.

[Modules complete in this genome]
- De novo purine biosynthesis, PRPP + glutamine => IMP (M00048)
- Adenine ribonucleotide biosynthesis, IMP => ADP,ATP (M00049)
- Guanine ribonucleotide biosynthesis, IMP => GDP,GTP (M00050)
- PRPP biosynthesis, ribose-5P => PRPP (M00005)
- Guanine ribonucleotide degradation, GMP => Urate (M00959)
- Adenine ribonucleotide degradation, AMP => Urate (M00958)
